Organism: Helicobacter equorum. Proteins placed by automatic annotation (unreviewed entries).

Sub-pathway: FMN from riboflavin (ATP route)
Step 1 of 1: riboflavin kinase (EC 2.7.1.26); FAD synthase (EC 2.7.7.2). Genes: CQA54_03220 (A0A3D8ISQ7)
  riboflavin + ATP = FMN + ADP + H(+) [RHEA:14357]
  FMN + ATP + H(+) = FAD + diphosphate [RHEA:17237]

Pathway: FMN biosynthesis (cofactor biosynthesis) in Helicobacter equorum.
